MapMan bin: RNA processing > RNA modification > snRNA maturation > DSP snRNA processing complex > component DSP2
Species: Physcomitrium patens
Database: MapMan bin assignment (MapMan store resource 542)
Identifier: 16.2.3.1.2
Parent bin: RNA processing > RNA modification > snRNA maturation > DSP snRNA processing complex

Genes assigned to this bin (1):
- pp3c16_4000v3.1
